Organism: Chondrus crispus
Source: MapMan bin assignment (Mercator4 X4, Ensembl Plants 39)

Alpha subunit (1):
- pdhA (pyruvate dehydrogenase E1 component alpha subunit)

Beta subunit (1):
- pdhB (pyruvate dehydrogenase E1 component beta subunit)

MapMan bin: Lipid metabolism > fatty acid synthesis > acetyl-CoA generation > plastidial pyruvate dehydrogenase complex > E1 pyruvate dehydrogenase component
Identifier: 5.1.3.2.1
Parent bin: Lipid metabolism > fatty acid synthesis > acetyl-CoA generation > plastidial pyruvate dehydrogenase complex
Child terms with annotated genes: Lipid metabolism > fatty acid synthesis > acetyl-CoA generation > plastidial pyruvate dehydrogenase complex > E1 pyruvate dehydrogenase component > alpha subunit (1); Lipid metabolism > fatty acid synthesis > acetyl-CoA generation > plastidial pyruvate dehydrogenase complex > E1 pyruvate dehydrogenase component > beta subunit (1)
